# Tyrosine metabolism - Bacillus mycoides WSBC 10204
KEGG pathway bww00350
Organism: Bacillus mycoides WSBC 10204 (Prokaryotes > Bacteria > Bacilli > Bacillus)
Projected from a reference pathway through KEGG orthologs, so not all of it need apply to this organism.
Class: Metabolism > Amino acid metabolism

Tyrosine degradation, tyrosine => homogentisate (module M00044, partly present)
1) L-Tyrosine => 3-(4-Hydroxyphenyl)pyruvate. L-Tyrosine + 2-Oxoglutarate <=> 3-(4-Hydroxyphenyl)pyruvate + L-Glutamate (R00734, EC 2.6.1.1, 2.6.1.9). Catalysed by aspartate aminotransferase: aspB1 (bwei_3445); histidinol-phosphate aminotransferase: hisC1 (bwei_2075), hisC2 (bwei_3473). Alternatively: L-Tyrosine + H2O + Oxygen <=> 3-(4-Hydroxyphenyl)pyruvate + Ammonia + Hydrogen peroxide (R00729, EC 1.4.3.2). Catalysed by L-amino-acid oxidase: bwei_2998, yobN (bwei_3087).
2) 3-(4-Hydroxyphenyl)pyruvate => Homogentisate. 3-(4-Hydroxyphenyl)pyruvate + Oxygen <=> Homogentisate + CO2 (R02521, EC 1.13.11.27). Catalysed by 4-hydroxyphenylpyruvate dioxygenase: hppD (bwei_5503).
3) Homogentisate => 4-Maleylacetoacetate. Homogentisate + Oxygen <=> 4-Maleylacetoacetate (R02519, EC 1.13.11.5). Catalysed by homogentisate 1,2-dioxygenase: hmgA (bwei_5501).
4) 4-Maleylacetoacetate => 4-Fumarylacetoacetate. Reaction R03181. No gene is listed for this step.
5) 4-Fumarylacetoacetate => Acetoacetate + Fumarate. Reaction R01364. No gene is listed for this step.

Further reactions
4-Hydroxyphenylacetaldehyde => 4-Hydroxyphenylethanol. 4-Hydroxyphenylethanol + NAD+ <=> 4-Hydroxyphenylacetaldehyde + NADH + H+ (R04304, EC 1.1.1.90). Catalysed by aryl-alcohol dehydrogenase: xylB (bwei_1309).
Succinate semialdehyde => Succinate. Succinate semialdehyde + NAD+ + H2O <=> Succinate + NADH + H+ (R00713, EC 1.2.1.16). Catalysed by succinate-semialdehyde dehydrogenase / glutarate-semialdehyde dehydrogenase: gabD1 (bwei_5141).
Succinate semialdehyde => Succinate. Succinate semialdehyde + NADP+ + H2O <=> Succinate + NADPH + H+ (R00714, EC 1.2.1.16, 1.2.1.79). Catalysed by succinate-semialdehyde dehydrogenase / glutarate-semialdehyde dehydrogenase: gabD1.
3,4-Dihydroxyphenylethyleneglycol <=> 3,4-Dihydroxymandelaldehyde. 3,4-Dihydroxyphenylethyleneglycol + NAD+ <=> 3,4-Dihydroxymandelaldehyde + NADH + H+ (R04880, EC 1.1.1.1). Catalysed by acetaldehyde dehydrogenase / alcohol dehydrogenase: adhC (bwei_0568); alcohol dehydrogenase, propanol-preferring: adhA (bwei_2776).
